Glycine biosynthesis in Roseivivax jejudonensis

Class: Amino-acid biosynthesis. Proteins placed by automatic annotation (unreviewed entries).

Sub-pathway: glycine from L-serine
Step 1 of 1: glycine hydroxymethyltransferase (EC 2.1.2.1). Genes: glyA1 (ROJ8625_02381, A0A1X6ZDP3)
  (6R)-5,10-methylene-5,6,7,8-tetrahydrofolate + glycine + H2O = (6S)-5,6,7,8-tetrahydrofolate + L-serine [RHEA:15481]
